A KEGG organism pathway
Organism: Xylophilus sp. GOD-11R (Prokaryotes > Bacteria > Betaproteobacteria > Xylophilus)
Projected from a reference pathway through KEGG orthologs, so not all of it need apply to this organism.

[Reaction sequence 1 (genes listed for only part of it)]
1. Tetrahydrofolate <=> 5,10-Methylenetetrahydrofolate. 5,10-Methylenetetrahydrofolate + Glycine + H2O <=> Tetrahydrofolate + L-Serine (R00945, EC 2.1.2.1). Catalysed by glycine hydroxymethyltransferase: R9X41_22305, glyA (R9X41_05005).
2. 5,10-Methylenetetrahydrofolate <=> 5,10-Methenyltetrahydrofolate. 5,10-Methylenetetrahydrofolate + NADP+ <=> 5,10-Methenyltetrahydrofolate + NADPH (R01220, EC 1.5.1.5). Catalysed by methylenetetrahydrofolate dehydrogenase (NADP+) / methenyltetrahydrofolate cyclohydrolase: folD (R9X41_07450).
3. 5,10-Methenyltetrahydrofolate <=> 10-Formyltetrahydrofolate. 5,10-Methenyltetrahydrofolate + H2O <=> 10-Formyltetrahydrofolate + H+ (R01655, EC 3.5.4.9). Catalysed by methylenetetrahydrofolate dehydrogenase (NADP+) / methenyltetrahydrofolate cyclohydrolase: folD.
4. 10-Formyltetrahydrofolate <=> Tetrahydrofolate. Reaction R00943. No gene is listed for this step.

[Further reactions]
- 5-Methyltetrahydrofolate <=> Tetrahydrofolate. 5-Methyltetrahydrofolate + L-Homocysteine <=> Tetrahydrofolate + L-Methionine (R00946, EC 2.1.1.13). Catalysed by 5-methyltetrahydrofolate--homocysteine methyltransferase: metH (R9X41_00140), R9X41_00265.
- 5,10-Methylenetetrahydrofolate <=> Dihydrofolate. dUMP + 5,10-Methylenetetrahydrofolate <=> Dihydrofolate + dTMP (R02101, EC 2.1.1.45). Catalysed by thymidylate synthase: R9X41_04710.
- Dihydrofolate <=> Tetrahydrofolate. Tetrahydrofolate + NAD+ <=> Dihydrofolate + NADH + H+ (R00936, EC 1.5.1.3). Catalysed by dihydrofolate reductase: R9X41_04705.
- Dihydrofolate <=> Tetrahydrofolate. Tetrahydrofolate + NADP+ <=> Dihydrofolate + NADPH + H+ (R00939, EC 1.5.1.3). Catalysed by dihydrofolate reductase: R9X41_04705.
- 5,10-Methylenetetrahydrofolate => 5-Methyltetrahydrofolate. 5-Methyltetrahydrofolate + NAD+ <=> 5,10-Methylenetetrahydrofolate + NADH + H+ (R07168, EC 1.5.1.54). Catalysed by methylenetetrahydrofolate reductase (NADH): metF (R9X41_19705).
- Folinic acid => 5,10-Methenyltetrahydrofolate. ATP + Folinic acid + H+ <=> ADP + Orthophosphate + 5,10-Methenyltetrahydrofolate (R02301, EC 6.3.3.2). Catalysed by 5-formyltetrahydrofolate cyclo-ligase: R9X41_19845.
- 5,10-Methenyltetrahydrofolate => Tetrahydrofolate. 5'-Phosphoribosylglycinamide + 5,10-Methenyltetrahydrofolate + H2O <=> 5'-Phosphoribosyl-N-formylglycinamide + Tetrahydrofolate (R04326, EC 2.1.2.2). Catalysed by phosphoribosylglycinamide formyltransferase 1: purN (R9X41_16320).
- 10-Formyltetrahydrofolate => Tetrahydrofolate. 10-Formyltetrahydrofolate + H2O <=> Formate + Tetrahydrofolate (R00944, EC 3.5.1.10). Catalysed by formyltetrahydrofolate deformylase: purU (R9X41_21765).
- 10-Formyltetrahydrofolate => Tetrahydrofolate. L-Methionyl-tRNA + 10-Formyltetrahydrofolate <=> Tetrahydrofolate + N-Formylmethionyl-tRNA (R03940, EC 2.1.2.9). Catalysed by methionyl-tRNA formyltransferase: fmt (R9X41_00540).
- 10-Formyltetrahydrofolate <=> Tetrahydrofolate. 10-Formyltetrahydrofolate + 5'-Phosphoribosylglycinamide <=> Tetrahydrofolate + 5'-Phosphoribosyl-N-formylglycinamide (R04325, EC 2.1.2.2). Catalysed by phosphoribosylglycinamide formyltransferase 1: purN.
- 10-Formyltetrahydrofolate <=> Tetrahydrofolate. 10-Formyltetrahydrofolate + 1-(5'-Phosphoribosyl)-5-amino-4-imidazolecarboxamide <=> Tetrahydrofolate + 1-(5'-Phosphoribosyl)-5-formamido-4-imidazolecarboxamide (R04560, EC 2.1.2.3). Catalysed by phosphoribosylaminoimidazolecarboxamide formyltransferase / IMP cyclohydrolase: purH (R9X41_02310).
- Folate => Tetrahydrofolate. Tetrahydrofolate + 2 NAD+ <=> Folate + 2 NADH + 2 H+ (R00937, EC 1.5.1.3). Catalysed by dihydrofolate reductase: R9X41_04705.
- Folate => Tetrahydrofolate. Tetrahydrofolate + 2 NADP+ <=> Folate + 2 NADPH + 2 H+ (R00940, EC 1.5.1.3). Catalysed by dihydrofolate reductase: R9X41_04705.
- Folate <=> Dihydrofolate. Dihydrofolate + NAD+ <=> Folate + NADH + H+ (R02235, EC 1.5.1.3). Catalysed by dihydrofolate reductase: R9X41_04705.
- Folate <=> Dihydrofolate. Dihydrofolate + NADP+ <=> Folate + NADPH + H+ (R02236, EC 1.5.1.3). Catalysed by dihydrofolate reductase: R9X41_04705.

This pathway is One carbon pool by folate - Xylophilus sp. GOD-11R.
KEGG pathway xyg00670
Class: Metabolism > Metabolism of cofactors and vitamins

[Modules complete in this genome]
- Tetrahydrofolate biosynthesis, GTP => THF (M00126)
